2572089.3 (emmamglass/PATHGENN): Fructose and mannose metabolism
Organism: TM7 phylum sp. oral taxon 952
5 reactions and 5 genes.
The model file names no subsystems; reactions are grouped by the subsystem or pathway that their identifiers have in BiGG, VMH, KEGG or MetaCyc, so a group may be only a fragment of its pathway.
The model names genes by KEGG entries, such as pfla:Pflav_061740. These are probably homologs, not this organism's own genes.

1. D-Mannose 6-phosphate 1,6-phosphomutase (rxn32754_c), EC 5.4.2.8
   D-Mannose1-phosphate <-> D-mannose-6-phosphate  (cytosol)
   Genes: pfla:Pflav_061740

2. D-mannose-6-phosphate aldose-ketose-isomerase (rxn32684_c), EC 5.3.1.8
   D-mannose-6-phosphate <-> 6-O-phosphonato-beta-D-fructofuranose  (cytosol)
   Genes: sox:TM7x_00195 or kcr:Kcr_0221

3. D-Fructose 1-phosphate D-glyceraldehyde-3-phosphate-lyase (rxn38459_c), EC 4.1.2.13
   D-fructose-1-phosphate <-> D-Glyceraldehyde + Glycerone-phosphate  (cytosol)
   Genes: sbe:RAAC3_TM7C01G0862

4. D-Allose-6-Phosphate Aldose-Ketose-Isomerase (rxn08113_c), EC 5.3.1.-
   D-Allose 6-phosphate <-> Allulose 6-phosphate  (cytosol)
   Genes: sox:TM7x_02445

5. Mannose-1-Phosphate Guanylyltransferase (rxn33633_c), EC 2.7.7.13
   GTP + D-Mannose1-phosphate -> PPi + GDP-mannose  (cytosol)
   Genes: kcr:Kcr_0221